A KEGG organism pathway
Organism: Rickettsia monacensis (Prokaryotes > Bacteria > Alphaproteobacteria > Rickettsia)
Derived from the reference map by orthology, which does not show that the pathway is active here.

Reaction sequence 1
1) Acetyl-[acyl-carrier protein] + Malonyl-[acyl-carrier protein] => Acetoacetyl-[acp]. Acetyl-[acyl-carrier protein] + Malonyl-[acyl-carrier protein] <=> Acetoacetyl-[acp] + CO2 + Acyl-carrier protein (R04355, EC 2.3.1.179). Catalysed by 3-oxoacyl-[acyl-carrier-protein] synthase II: fabF (RMONA_00590).
2) Acetoacetyl-[acp] <=> (3R)-3-Hydroxybutanoyl-[acyl-carrier protein]. (3R)-3-Hydroxybutanoyl-[acyl-carrier protein] + NADP+ <=> Acetoacetyl-[acp] + NADPH + H+ (R04533, EC 1.1.1.100). Catalysed by 3-oxoacyl-[acyl-carrier protein] reductase: fabG (RMONA_00600).
3) (3R)-3-Hydroxybutanoyl-[acyl-carrier protein] <=> But-2-enoyl-[acyl-carrier protein]. (3R)-3-Hydroxybutanoyl-[acyl-carrier protein] <=> But-2-enoyl-[acyl-carrier protein] + H2O (R04428, EC 4.2.1.59). Catalysed by 3-hydroxyacyl-[acyl-carrier-protein] dehydratase: fabZ (RMONA_02210).
4) But-2-enoyl-[acyl-carrier protein] <=> Butyryl-[acp]. Butyryl-[acp] + NAD+ <=> But-2-enoyl-[acyl-carrier protein] + NADH + H+ (R04429, EC 1.3.1.9). Catalysed by enoyl-[acyl-carrier protein] reductase I: fabI (RMONA_05365). Alternatively: Butyryl-[acp] + NADP+ <=> But-2-enoyl-[acyl-carrier protein] + NADPH + H+ (R04430, EC 1.3.1.10). Catalysed by enoyl-[acyl-carrier protein] reductase I: fabI.
5) Butyryl-[acp] + Malonyl-[acyl-carrier protein] => 3-Oxohexanoyl-[acp]. Butyryl-[acp] + Malonyl-[acyl-carrier protein] <=> 3-Oxohexanoyl-[acp] + CO2 + Acyl-carrier protein (R04952, EC 2.3.1.179). Catalysed by 3-oxoacyl-[acyl-carrier-protein] synthase II: fabF.
6) 3-Oxohexanoyl-[acp] <=> (3R)-3-Hydroxyhexanoyl-[acyl-carrier protein]. (3R)-3-Hydroxyhexanoyl-[acyl-carrier protein] + NADP+ <=> 3-Oxohexanoyl-[acp] + NADPH + H+ (R04953, EC 1.1.1.100). Catalysed by 3-oxoacyl-[acyl-carrier protein] reductase: fabG.
7) (3R)-3-Hydroxyhexanoyl-[acyl-carrier protein] <=> trans-Hex-2-enoyl-[acp]. (3R)-3-Hydroxyhexanoyl-[acyl-carrier protein] <=> trans-Hex-2-enoyl-[acp] + H2O (R04954, EC 4.2.1.59). Catalysed by 3-hydroxyacyl-[acyl-carrier-protein] dehydratase: fabZ.
8) trans-Hex-2-enoyl-[acp] <=> Hexanoyl-[acp]. Hexanoyl-[acp] + NAD+ <=> trans-Hex-2-enoyl-[acp] + NADH + H+ (R04955, EC 1.3.1.9). Catalysed by enoyl-[acyl-carrier protein] reductase I: fabI. Alternatively: Hexanoyl-[acp] + NADP+ <=> trans-Hex-2-enoyl-[acp] + NADPH + H+ (R04956, EC 1.3.1.10). Catalysed by enoyl-[acyl-carrier protein] reductase I: fabI.
9) Hexanoyl-[acp] + Malonyl-[acyl-carrier protein] => 3-Oxooctanoyl-[acp]. Hexanoyl-[acp] + Malonyl-[acyl-carrier protein] <=> 3-Oxooctanoyl-[acp] + CO2 + Acyl-carrier protein (R04957, EC 2.3.1.179). Catalysed by 3-oxoacyl-[acyl-carrier-protein] synthase II: fabF.
10) 3-Oxooctanoyl-[acp] <=> (3R)-3-Hydroxyoctanoyl-[acyl-carrier protein]. (3R)-3-Hydroxyoctanoyl-[acyl-carrier protein] + NADP+ <=> 3-Oxooctanoyl-[acp] + NADPH + H+ (R04536, EC 1.1.1.100). Catalysed by 3-oxoacyl-[acyl-carrier protein] reductase: fabG.
11) (3R)-3-Hydroxyoctanoyl-[acyl-carrier protein] <=> trans-Oct-2-enoyl-[acp]. (3R)-3-Hydroxyoctanoyl-[acyl-carrier protein] <=> trans-Oct-2-enoyl-[acp] + H2O (R04537, EC 4.2.1.59). Catalysed by 3-hydroxyacyl-[acyl-carrier-protein] dehydratase: fabZ.
12) trans-Oct-2-enoyl-[acp] <=> Octanoyl-[acp]. Octanoyl-[acp] + NAD+ <=> trans-Oct-2-enoyl-[acp] + NADH + H+ (R04958, EC 1.3.1.9). Catalysed by enoyl-[acyl-carrier protein] reductase I: fabI. Alternatively: Octanoyl-[acp] + NADP+ <=> trans-Oct-2-enoyl-[acp] + NADPH + H+ (R04959, EC 1.3.1.10). Catalysed by enoyl-[acyl-carrier protein] reductase I: fabI.
13) Octanoyl-[acp] + Malonyl-[acyl-carrier protein] => 3-Oxodecanoyl-[acp]. Octanoyl-[acp] + Malonyl-[acyl-carrier protein] <=> 3-Oxodecanoyl-[acp] + CO2 + Acyl-carrier protein (R04960, EC 2.3.1.179). Catalysed by 3-oxoacyl-[acyl-carrier-protein] synthase II: fabF.
14) 3-Oxodecanoyl-[acp] <=> (3R)-3-Hydroxydecanoyl-[acyl-carrier protein]. (3R)-3-Hydroxydecanoyl-[acyl-carrier protein] + NADP+ <=> 3-Oxodecanoyl-[acp] + NADPH (R04534, EC 1.1.1.100). Catalysed by 3-oxoacyl-[acyl-carrier protein] reductase: fabG.
15) (3R)-3-Hydroxydecanoyl-[acyl-carrier protein] <=> trans-Dec-2-enoyl-[acp]. (3R)-3-Hydroxydecanoyl-[acyl-carrier protein] <=> trans-Dec-2-enoyl-[acp] + H2O (R04535, EC 4.2.1.59). Catalysed by 3-hydroxyacyl-[acyl-carrier-protein] dehydratase: fabZ.
16) trans-Dec-2-enoyl-[acp] <=> Decanoyl-[acp]. Decanoyl-[acp] + NAD+ <=> trans-Dec-2-enoyl-[acp] + NADH + H+ (R04961, EC 1.3.1.9). Catalysed by enoyl-[acyl-carrier protein] reductase I: fabI. Alternatively: Decanoyl-[acp] + NADP+ <=> trans-Dec-2-enoyl-[acp] + NADPH + H+ (R04962, EC 1.3.1.10). Catalysed by enoyl-[acyl-carrier protein] reductase I: fabI.
17) Decanoyl-[acp] + Malonyl-[acyl-carrier protein] => 3-Oxododecanoyl-[acp]. Decanoyl-[acp] + Malonyl-[acyl-carrier protein] <=> 3-Oxododecanoyl-[acp] + CO2 + Acyl-carrier protein (R04963, EC 2.3.1.179). Catalysed by 3-oxoacyl-[acyl-carrier-protein] synthase II: fabF.
18) 3-Oxododecanoyl-[acp] <=> (3R)-3-Hydroxydodecanoyl-[acyl-carrier protein]. (3R)-3-Hydroxydodecanoyl-[acyl-carrier protein] + NADP+ <=> 3-Oxododecanoyl-[acp] + NADPH + H+ (R04964, EC 1.1.1.100). Catalysed by 3-oxoacyl-[acyl-carrier protein] reductase: fabG.
19) (3R)-3-Hydroxydodecanoyl-[acyl-carrier protein] <=> trans-Dodec-2-enoyl-[acp]. (3R)-3-Hydroxydodecanoyl-[acyl-carrier protein] <=> trans-Dodec-2-enoyl-[acp] + H2O (R04965, EC 4.2.1.59). Catalysed by 3-hydroxyacyl-[acyl-carrier-protein] dehydratase: fabZ.
20) trans-Dodec-2-enoyl-[acp] <=> Dodecanoyl-[acyl-carrier protein]. Dodecanoyl-[acyl-carrier protein] + NAD+ <=> trans-Dodec-2-enoyl-[acp] + NADH + H+ (R04724, EC 1.3.1.9). Catalysed by enoyl-[acyl-carrier protein] reductase I: fabI. Alternatively: Dodecanoyl-[acyl-carrier protein] + NADP+ <=> trans-Dodec-2-enoyl-[acp] + NADPH + H+ (R04725, EC 1.3.1.10). Catalysed by enoyl-[acyl-carrier protein] reductase I: fabI.
21) Dodecanoyl-[acyl-carrier protein] + Malonyl-[acyl-carrier protein] => 3-Oxotetradecanoyl-[acp]. Dodecanoyl-[acyl-carrier protein] + Malonyl-[acyl-carrier protein] <=> 3-Oxotetradecanoyl-[acp] + CO2 + Acyl-carrier protein (R04726, EC 2.3.1.179). Catalysed by 3-oxoacyl-[acyl-carrier-protein] synthase II: fabF.
22) 3-Oxotetradecanoyl-[acp] <=> (3R)-3-Hydroxytetradecanoyl-[acyl-carrier protein]. (3R)-3-Hydroxytetradecanoyl-[acyl-carrier protein] + NADP+ <=> 3-Oxotetradecanoyl-[acp] + NADPH + H+ (R04566, EC 1.1.1.100). Catalysed by 3-oxoacyl-[acyl-carrier protein] reductase: fabG.
23) (3R)-3-Hydroxytetradecanoyl-[acyl-carrier protein] <=> trans-Tetradec-2-enoyl-[acp]. (3R)-3-Hydroxytetradecanoyl-[acyl-carrier protein] <=> trans-Tetradec-2-enoyl-[acp] + H2O (R04568, EC 4.2.1.59). Catalysed by 3-hydroxyacyl-[acyl-carrier-protein] dehydratase: fabZ.
24) trans-Tetradec-2-enoyl-[acp] <=> Tetradecanoyl-[acp]. Tetradecanoyl-[acp] + NAD+ <=> trans-Tetradec-2-enoyl-[acp] + NADH + H+ (R04966, EC 1.3.1.9). Catalysed by enoyl-[acyl-carrier protein] reductase I: fabI. Alternatively: Tetradecanoyl-[acp] + NADP+ <=> trans-Tetradec-2-enoyl-[acp] + NADPH + H+ (R04967, EC 1.3.1.10). Catalysed by enoyl-[acyl-carrier protein] reductase I: fabI.
25) Tetradecanoyl-[acp] + Malonyl-[acyl-carrier protein] => 3-Oxohexadecanoyl-[acp]. Tetradecanoyl-[acp] + Malonyl-[acyl-carrier protein] <=> 3-Oxohexadecanoyl-[acp] + CO2 + Acyl-carrier protein (R04968, EC 2.3.1.179). Catalysed by 3-oxoacyl-[acyl-carrier-protein] synthase II: fabF.
26) 3-Oxohexadecanoyl-[acp] <=> (3R)-3-Hydroxypalmitoyl-[acyl-carrier protein]. (3R)-3-Hydroxypalmitoyl-[acyl-carrier protein] + NADP+ <=> 3-Oxohexadecanoyl-[acp] + NADPH + H+ (R04543, EC 1.1.1.100). Catalysed by 3-oxoacyl-[acyl-carrier protein] reductase: fabG.
27) (3R)-3-Hydroxypalmitoyl-[acyl-carrier protein] <=> trans-Hexadec-2-enoyl-[acp]. (3R)-3-Hydroxypalmitoyl-[acyl-carrier protein] <=> trans-Hexadec-2-enoyl-[acp] + H2O (R04544, EC 4.2.1.59). Catalysed by 3-hydroxyacyl-[acyl-carrier-protein] dehydratase: fabZ.
28) trans-Hexadec-2-enoyl-[acp] <=> Hexadecanoyl-[acp]. Hexadecanoyl-[acp] + NAD+ <=> trans-Hexadec-2-enoyl-[acp] + NADH + H+ (R04969, EC 1.3.1.9). Catalysed by enoyl-[acyl-carrier protein] reductase I: fabI. Alternatively: Hexadecanoyl-[acp] + NADP+ <=> trans-Hexadec-2-enoyl-[acp] + NADPH + H+ (R04970, EC 1.3.1.10). Catalysed by enoyl-[acyl-carrier protein] reductase I: fabI.

Reaction sequence 2 (genes listed for only part of it)
1) Acetyl-CoA <=> Malonyl-CoA. Reaction R00742. No gene is listed for this step.
2) Malonyl-CoA => Malonyl-[acyl-carrier protein]. Malonyl-CoA + Acyl-carrier protein <=> CoA + Malonyl-[acyl-carrier protein] (R01626, EC 2.3.1.39). Catalysed by [acyl-carrier-protein] S-malonyltransferase: fabD (RMONA_03310).
3) From the substrate of step 1: Acetyl-CoA => Acetyl-[acyl-carrier protein]. Reaction R01624. No gene is listed for this step.
4) Acetyl-[acyl-carrier protein] + Malonyl-[acyl-carrier protein] => Acetoacetyl-[acp]. Reaction R04355 (fabF), as in step 1 of reaction sequence 1.
- Alternative to steps 3-4: Acetyl-CoA + Malonyl-[acyl-carrier protein] => Acetoacetyl-[acp]. Acetyl-CoA + Malonyl-[acyl-carrier protein] <=> Acetoacetyl-[acp] + CoA + CO2 (R10707, EC 2.3.1.180). Catalysed by 3-oxoacyl-[acyl-carrier-protein] synthase III: fabH (RMONA_00515).

Further reactions
- Acyl-[acyl-carrier protein] + Malonyl-[acyl-carrier protein] => 3-Oxoacyl-[acyl-carrier protein]. Acyl-[acyl-carrier protein] + Malonyl-[acyl-carrier protein] <=> 3-Oxoacyl-[acyl-carrier protein] + CO2 + Acyl-carrier protein (R02768, EC 2.3.1.179). Catalysed by 3-oxoacyl-[acyl-carrier-protein] synthase II: fabF.
- 3-Oxoacyl-[acyl-carrier protein] <=> (3R)-3-Hydroxyacyl-[acyl-carrier protein]. (3R)-3-Hydroxyacyl-[acyl-carrier protein] + NADP+ <=> 3-Oxoacyl-[acyl-carrier protein] + NADPH + H+ (R02767, EC 1.1.1.100). Catalysed by 3-oxoacyl-[acyl-carrier protein] reductase: fabG.
- (3R)-3-Hydroxyacyl-[acyl-carrier protein] <=> trans-2,3-Dehydroacyl-[acyl-carrier protein]. (3R)-3-Hydroxyacyl-[acyl-carrier protein] <=> trans-2,3-Dehydroacyl-[acyl-carrier protein] + H2O (R10208, EC 4.2.1.59). Catalysed by 3-hydroxyacyl-[acyl-carrier-protein] dehydratase: fabZ.
- trans-2,3-Dehydroacyl-[acyl-carrier protein] <=> Acyl-[acyl-carrier protein]. Acyl-[acyl-carrier protein] + NAD+ <=> trans-2,3-Dehydroacyl-[acyl-carrier protein] + NADH + H+ (R01403, EC 1.3.1.9). Catalysed by enoyl-[acyl-carrier protein] reductase I: fabI.
- trans-2,3-Dehydroacyl-[acyl-carrier protein] <=> Acyl-[acyl-carrier protein]. Acyl-[acyl-carrier protein] + NADP+ <=> trans-2,3-Dehydroacyl-[acyl-carrier protein] + NADPH + H+ (R01404, EC 1.3.1.10). Catalysed by enoyl-[acyl-carrier protein] reductase I: fabI.
- Hexadecanoyl-[acp] + Malonyl-[acyl-carrier protein] => 3-Oxostearoyl-[acp]. Hexadecanoyl-[acp] + Malonyl-[acyl-carrier protein] <=> 3-Oxostearoyl-[acp] + Acyl-carrier protein + CO2 (R07762, EC 2.3.1.179). Catalysed by 3-oxoacyl-[acyl-carrier-protein] synthase II: fabF.
- 3-Oxostearoyl-[acp] <=> (3R)-3-Hydroxyoctadecanoyl-[acyl-carrier protein]. 3-Oxostearoyl-[acp] + NADPH + H+ <=> (3R)-3-Hydroxyoctadecanoyl-[acyl-carrier protein] + NADP+ (R07763, EC 1.1.1.100). Catalysed by 3-oxoacyl-[acyl-carrier protein] reductase: fabG.
- (3R)-3-Hydroxyoctadecanoyl-[acyl-carrier protein] <=> (2E)-Octadecenoyl-[acp]. (3R)-3-Hydroxyoctadecanoyl-[acyl-carrier protein] <=> (2E)-Octadecenoyl-[acp] + H2O (R07764, EC 2.3.1.-, 4.2.1.-). Catalysed by 3-hydroxyacyl-[acyl-carrier-protein] dehydratase: fabZ.
- (2E)-Octadecenoyl-[acp] <=> Octadecanoyl-[acyl-carrier protein]. (2E)-Octadecenoyl-[acp] + NADH + H+ <=> Octadecanoyl-[acyl-carrier protein] + NAD+ (R07765, EC 1.3.1.9). Catalysed by enoyl-[acyl-carrier protein] reductase I: fabI.

Other genes on the map
- acpP (RMONA_00595): Acyl carrier protein [K02078]

Name of this pathway: Fatty acid biosynthesis - Rickettsia monacensis
KEGG pathway rmc00061
Class: Metabolism > Lipid metabolism

Modules complete in this genome
- Fatty acid biosynthesis, elongation (M00083)
